Organism: Pieris rapae. Proteins placed by automatic annotation (unreviewed entries).

Sub-pathway: serotonin from L-tryptophan
Step 1 of 2: tryptophan 5-monooxygenase (EC 1.14.16.4). Genes: A0A142F422
  (6R)-L-erythro-5,6,7,8-tetrahydrobiopterin + L-tryptophan + O2 = 5-hydroxy-L-tryptophan + (4aS,6R)-4a-hydroxy-L-erythro-5,6,7,8-tetrahydrobiopterin [RHEA:16709]

Pathway: serotonin biosynthesis (aromatic compound metabolism) in Pieris rapae.
